Organism: Chromochloris zofingiensis
Source: CzofingiensisCyc enzyme list, placed on PMN pathways by enzyme name (computationally predicted pathway/genome database)

Reactions in order:
1. L-threonine + hydrogen carbonate + ATP => (L-threonylcarbamoyl)adenylate + diphosphate + H2O (EC 2.7.7.87)
   enzyme: threonylcarbamoyl-AMP synthase, encoded by Cz16g00010, UNPLg00456, UNPLg00466
2. (L-threonylcarbamoyl)adenylate + an adenine37 in tRNA => an N6-L-threonylcarbamoyladenine37 in tRNA + AMP + H+ (EC 2.3.1.234)
   enzyme: N6-L-threonylcarbamoyladenine synthase, encoded by Cz01g04080, Cz06g32180
3. an N6-L-threonylcarbamoyladenine37 in tRNA + ATP <=> a cyclic N6-L-threonylcarbamoyladenosine 37 in tRNA + ADP + phosphate
   enzyme: tRNA threonylcarbamoyladenosine dehydratase, encoded by Cz01g42090, Cz01g42100, Cz11g01020

Genes (8): Cz16g00010, UNPLg00456, UNPLg00466, Cz01g04080, Cz06g32180, Cz01g42090, Cz01g42100, Cz11g01020

The pathway described above is: N⁶-L-threonylcarbamoyladenosine³⁷-modified tRNA biosynthesis

Identifier: PWY0-1587
Pathway class: Nucleic Acid Processing
Linked pathways: L-threonine -> L-threonine biosynthesis
Evidence in the reference record: experimental
